Organism: Deinococcus soli (ex Cha et al. 2016). Proteins placed by automatic annotation (unreviewed entries).

Member: apolipoprotein N-acyltransferase (EC 2.3.1.269). Genes: lnt (SY84_00950, A0A0F7JMF8)
  N-terminal S-1,2-diacyl-sn-glyceryl-L-cysteinyl-[lipoprotein] + a glycerophospholipid = N-acyl-S-1,2-diacyl-sn-glyceryl-L-cysteinyl-[lipoprotein] + a 2-acyl-sn-glycero-3-phospholipid + H(+) [RHEA:48228]

Pathway: lipoprotein biosynthesis (N-acyl transfer) (protein modification) in Deinococcus soli (ex Cha et al. 2016).
